Response to iron deficiency

Organism: Medicago truncatula
Source: Plant Reactome R-MTR-9025714

Inferred computationally, by protein orthology, from the curated rice pathway; names of forms and residue numbers follow that pathway's proteins.

Part of: Inorganic nutrients metabolism
Sub-pathways:
- Mugineic acid biosynthesis (followed by: Iron uptake and transport in root vascular system)
- Iron uptake and transport in root vascular system

Genes (sub-pathways included) (22): LOC112418699, LOC112419118, LOC11405947, LOC11407005, LOC11409619, LOC11412482, LOC11418113, LOC11418421, LOC11427810, LOC11429596, LOC11430554, LOC11435308, LOC11437925, LOC120579424, LOC25481607, LOC25484564, LOC25487054, LOC25499657, LOC25501125, LOC25501126, LOC25501129, gene47588